Flagellar assembly - Singulisphaera acidiphila
KEGG pathway saci02040
Organism: Singulisphaera acidiphila (Prokaryotes > Bacteria > Planctomycetota > Singulisphaera)
Derived from the reference map by orthology, which does not show that the pathway is active here.
Class: Cellular Processes > Cell motility

[Genes]
  Sinac_7421: flagellar biosynthesis/type III secretory pathway lipoprotein [K02409]
  Sinac_7420: flagellar motor switch protein [K02410]
  Sinac_7418: flagellar biogenesis protein [K02418]
  Sinac_7417: flagellar biosynthesis pathway, component FliP [K02419]
  Sinac_7416: flagellar biosynthesis pathway, component FliQ [K02420]
  Sinac_7415: flagellar biosynthesis pathway, component FliR [K02421]
  Sinac_7411: flagellar biosynthesis pathway, component FlhA [K02400]
  Sinac_7414: flagellar biosynthesis pathway, component FlhB [K02401]
  Sinac_3195: flagellar motor protein [K02557]
  Sinac_1140: Anti-sigma-28 factor, FlgM [K02398]
  Sinac_1431: RNA polymerase sigma factor, sigma-70 family [K03086]
  Sinac_2145: RNA polymerase sigma factor, sigma-70 family [K03086]
  Sinac_2237: RNA polymerase sigma factor, sigma-70 family [K03086]
  Sinac_1564: RNA polymerase sigma factor, sigma-70 family [K03086]
  Sinac_3822: RNA polymerase sigma factor, sigma-70 family [K03086]
  Sinac_4753: RNA polymerase sigma factor, sigma-70 family [K03086]
  Sinac_4715: RNA polymerase sigma factor, sigma-70 family [K03086]
  Sinac_7188: RNA polymerase sigma factor, sigma-70 family [K03086]
  Sinac_7545: RNA polymerase sigma factor, sigma-70 family [K03086]
  Sinac_0515: RNA polymerase sigma factor, sigma-70 family [K03086]
  Sinac_1313: RNA polymerase sigma-54 factor [K03092]
  Sinac_7408: RNA polymerase sigma factor, FliA/WhiG family [K02405]
